One carbon pool by folate in Thermus sp. CCB_US3_UF1
Subsystem of Path2Models BMID000000142580, a genome-scale metabolic model of Thermus sp. CCB_US3_UF1. It holds 18 reactions and 13 genes.
The model assigns no subsystems; reactions are grouped by the KEGG pathway of their KEGG reaction, so a group may be only a fragment of its pathway. Arrows are two-way because the pipeline did not curate directions.

- (6R)-5,10-methylenetetrahydrofolate + H2O + glycine <-> L-serine + (6S)-5,6,7,8-tetrahydrofolate in the intracellular. 5,10-Methylenetetrahydrofolate:glycine hydroxymethyltransferase (EC 2.1.2.1), encoded by TCCBUS3UF1_5210 or TCCBUS3UF1_7810.
- H(+) + N(2)-formyl-N(1)-(5-phospho-D-ribosyl)glycinamide(2-) + (6S)-5,6,7,8-tetrahydrofolate <-> 10-formyltetrahydrofolate(2-) + N(1)-(5-phospho-D-ribosyl)glycinamide(1-) in the intracellular. 10-Formyltetrahydrofolate:5'-phosphoribosylglycinamide formyltransferase (EC 2.1.2.2), encoded by TCCBUS3UF1_8270 or TCCBUS3UF1_12600 or TCCBUS3UF1_20130.
- 10-formyltetrahydrofolate(2-) + 5-amino-1-(5-phospho-D-ribosyl)imidazole-4-carboxamide(2-) <-> 5-formamido-1-(5-phospho-D-ribosyl)imidazole-4-carboxamide(2-) + (6S)-5,6,7,8-tetrahydrofolate in the intracellular. 10-Formyltetrahydrofolate:5'-phosphoribosyl-5-amino-4-imidazolecarboxamide formyltransferase (EC 2.1.2.3), encoded by TCCBUS3UF1_12600 or TCCBUS3UF1_20130 or TCCBUS3UF1_8270.
- NH4(+) + dihydrolipoylprotein + (6R)-5,10-methylenetetrahydrofolate <-> (6S)-5,6,7,8-tetrahydrofolate + S(8)-aminomethyldihydrolipoylprotein in the intracellular. S-aminomethyldihydrolipoylprotein:(6S)-tetrahydrofolate aminomethyltransferase (ammonia-forming) (EC 2.1.2.10), encoded by TCCBUS3UF1_7810 or TCCBUS3UF1_5210.
- L-methionine zwitterion + (6S)-5,6,7,8-tetrahydrofolate <-> homocysteine zwitterion + 5-methyltetrahydrofolate(2-) in the intracellular. 5-Methyltetrahydrofolate:L-homocysteine S-methyltransferase (EC 2.1.1.13, 2.1.1.14), encoded by TCCBUS3UF1_10800 or TCCBUS3UF1_2110.
- H(+) + (6R)-5,10-methylenetetrahydrofolate + NADPH <-> 5-methyltetrahydrofolate(2-) + NADP(+) in the intracellular. 5-methyltetrahydrofolate:NADP+ oxidoreductase (EC 1.5.1.20, 1.7.99.5), encoded by TCCBUS3UF1_21210.
- H(+) + NADH(2-) + (6R)-5,10-methylenetetrahydrofolate <-> 5-methyltetrahydrofolate(2-) + NAD(+) in the intracellular. 5-methyltetrahydrofolate:NAD+ oxidoreductase (EC 1.5.1.20), encoded by TCCBUS3UF1_21210.
- 2 H(+) + 2 reduced ferredoxin + (6R)-5,10-methylenetetrahydrofolate <-> 2 oxidized ferredoxin + 5-methyltetrahydrofolate(2-) in the intracellular. 5-methyltetrahydrofolate:ferredoxin oxidoreductase (EC 1.5.7.1), encoded by TCCBUS3UF1_21210.
- (6R)-5,10-methylenetetrahydrofolate + NAD(+) <-> NADH(2-) + (6R)-5,10-methenyltetrahydrofolate in the intracellular. 5,10-methylenetetrahydrofolate:NAD+ oxidoreductase (EC 1.5.1.15, 1.5.1.5), encoded by TCCBUS3UF1_13860.
- H2O + N(1)-(5-phospho-D-ribosyl)glycinamide(1-) + (6R)-5,10-methenyltetrahydrofolate <-> 2 H(+) + N(2)-formyl-N(1)-(5-phospho-D-ribosyl)glycinamide(2-) + (6S)-5,6,7,8-tetrahydrofolate in the intracellular. R04326 (EC 2.1.2.2), encoded by TCCBUS3UF1_8270.
- H2O + 10-formyltetrahydrofolate(2-) <-> H(+) + formate + (6S)-5,6,7,8-tetrahydrofolate in the intracellular. 10-Formyltetrahydrofolate amidohydrolase (EC 3.5.1.10), encoded by TCCBUS3UF1_6820.
- ATP + formate + (6S)-5,6,7,8-tetrahydrofolate <-> 10-formyltetrahydrofolate(2-) + ADP + phosphate in the intracellular. Formate:tetrahydrofolate ligase (ADP-forming) (EC 3.5.4.9, 6.3.4.3), encoded by TCCBUS3UF1_20130 or TCCBUS3UF1_12600 or TCCBUS3UF1_8270.
- H2O + (6R)-5,10-methenyltetrahydrofolate <-> H(+) + 10-formyltetrahydrofolate(2-) in the intracellular. 5,10-Methenyltetrahydrofolate 5-hydrolase (decyclizing) (EC 3.5.4.9, 6.3.4.3), encoded by TCCBUS3UF1_13860.
- (6S)-5,6,7,8-tetrahydrofolate + N-formylmethionyl-tRNA(fMet) <-> 10-formyltetrahydrofolate(2-) + Met-tRNA(Met) in the intracellular. 10-Formyltetrahydrofolate:L-methionyl-tRNA N-formyltransferase (EC 2.1.2.9), encoded by TCCBUS3UF1_21850.
- D-alanine zwitterion + (6R)-5,10-methylenetetrahydrofolate + H2O <-> 2-methylserine zwitterion + (6S)-5,6,7,8-tetrahydrofolate in the intracellular. 5,10-Methylenetetrahydrofolate:D-alanine 2-hydroxymethyltransferase (EC 2.1.2.7), encoded by TCCBUS3UF1_5210 or TCCBUS3UF1_7810.
- (6R)-5,10-methylenetetrahydrofolate + NADP(+) <-> (6R)-5,10-methenyltetrahydrofolate + NADPH in the intracellular. 5,10-methylenetetrahydrofolate:NADP+ oxidoreductase (EC 1.5.1.5), encoded by TCCBUS3UF1_13860.
- H(+) + ATP + 5-Formyltetrahydrofolate <-> H(+) + (6R)-5,10-methenyltetrahydrofolate + ADP + phosphate in the intracellular. 5-Formyltetrahydrofolate cyclo-ligase (ADP-forming) (EC 6.3.3.2), encoded by TCCBUS3UF1_410 or TCCBUS3UF1_5590.
- H2O + (6R)-5,10-methenyltetrahydrofolate <-> H(+) + 5-Formyltetrahydrofolate in the intracellular. S-Aminomethyldihydrolipoylprotein:(6S)-tetrahydrofolate aminomethyltransferase (ammonia-forming) (EC 2.1.2.10), encoded by TCCBUS3UF1_7810.

Genes: TCCBUS3UF1_8270, TCCBUS3UF1_12600, TCCBUS3UF1_20130, TCCBUS3UF1_5210, TCCBUS3UF1_7810, TCCBUS3UF1_10800, TCCBUS3UF1_2110, TCCBUS3UF1_6820, TCCBUS3UF1_21210, TCCBUS3UF1_13860, TCCBUS3UF1_410, TCCBUS3UF1_5590, TCCBUS3UF1_21850